Pyridoxal 5'-phosphate salvage in Winogradskyella epiphytica

Class: Cofactor metabolism. Proteins placed by automatic annotation (unreviewed entries).

Sub-pathway: pyridoxal 5'-phosphate from pyridoxine 5'-phosphate
Step 1 of 1: pyridoxal 5'-phosphate synthase (EC 1.4.3.5). Genes: pdxH (DFQ11_102448, A0A2V4WX97)
  pyridoxine 5'-phosphate + O2 = pyridoxal 5'-phosphate + H2O2 [RHEA:15149]
  pyridoxamine 5'-phosphate + O2 + H2O = pyridoxal 5'-phosphate + H2O2 + NH4(+) [RHEA:15817]
